# protein > synthesis > ribosomal protein > eukaryotic > 40S subunit > S27

Organism: Physcomitrium patens
Source: MapMan bin assignment (MapMan 3, cosmoss V1.6)

Genes assigned to this bin (11):
- Pp1s80_109V6.1
- Pp1s63_161V6.1
- Pp1s92_45V6.1
- Pp1s17_304V6.2
- Pp1s13_40V6.1
- Pp1s56_52V6.1
- Pp1s17_304V6.1
- Pp1s184_64V6.1
- Pp1s179_13V6.1
- Pp1s165_39V6.1
- Pp1s56_39V6.1

Identifier: 29.2.1.2.1.27
Parent bin: protein > synthesis > ribosomal protein > eukaryotic > 40S subunit
